Organism: Photorhabdus cinerea. Proteins placed by automatic annotation (unreviewed entries).

Sub-pathway: D-glyceraldehyde 3-phosphate and pyruvate from 2-dehydro-3-deoxy-D-gluconate
Step 2 of 2: 2-dehydro-3-deoxy-phosphogluconate aldolase (EC 4.1.2.14); 2-dehydro-3-deoxy-phosphogluconate/2-dehydro-3-deoxy-6-phosphogalactonate aldolase (EC 4.1.2.55). Genes: C5469_15255 (A0A7X5QFZ3)
  2-dehydro-3-deoxy-6-phospho-D-gluconate = D-glyceraldehyde 3-phosphate + pyruvate [RHEA:17089]

Pathway: 2-dehydro-3-deoxy-D-gluconate degradation (carbohydrate acid metabolism) in Photorhabdus cinerea.
